Urate degradation in Thiothrix eikelboomii

Class: Purine metabolism. Proteins placed by automatic annotation (unreviewed entries).

Sub-pathway: (S)-allantoin from urate
Step 3 of 3: 2-oxo-4-hydroxy-4-carboxy-5-ureidoimidazoline decarboxylase (EC 4.1.1.97). Genes: SAMN02745130_02377 (A0A1T4X0X3)
  5-hydroxy-2-oxo-4-ureido-2,5-dihydro-1H-imidazole-5-carboxylate + H(+) = (S)-allantoin + CO2 [RHEA:26301]
